L-proline degradation into L-glutamate in Candidatus Competibacter denitrificans Run_A_D11

Class: Amino-acid degradation. Proteins placed by automatic annotation (unreviewed entries).

Sub-pathway: L-glutamate from L-proline
Step 2 of 2: L-glutamate gamma-semialdehyde dehydrogenase (EC 1.2.1.88); proline dehydrogenase (EC 1.5.5.2). Genes: putA (BN873_200006, W6MC78)
  L-glutamate 5-semialdehyde + NAD(+) + H2O = L-glutamate + NADH + 2 H(+) [RHEA:30235]
  L-proline + a quinone = (S)-1-pyrroline-5-carboxylate + a quinol + H(+) [RHEA:23784]
